MapMan bin: Protein homeostasis > ubiquitin-proteasome system > membrane-associated protein degradation > ER-associated protein degradation (ERAD) > delivery to proteasome > ubiquitin shuttling factor (RAD23)
Species: Chenopodium quinoa
Database: MapMan bin assignment (PLAZA 5.0)
Identifier: 19.2.4.2.4.1
Parent bin: Protein homeostasis > ubiquitin-proteasome system > membrane-associated protein degradation > ER-associated protein degradation (ERAD) > delivery to proteasome

Genes assigned to this bin (6):
LOC110720418, LOC110691301, LOC110728190, AUR62002627, AUR62002881, AUR62030041
